# Vitamin B6 metabolism - Flavobacterium nackdongense
KEGG pathway fnk00750
Organism: Flavobacterium nackdongense (Prokaryotes > Bacteria > Bacteroidota > Flavobacterium)
The steps and any description are KEGG's general ones. This genome's genes are matched to them by orthology.
Class: Metabolism > Metabolism of cofactors and vitamins

[Reactions]
  2-Oxo-3-hydroxy-4-phosphobutanoate <=> O-Phospho-4-hydroxy-L-threonine. O-Phospho-4-hydroxy-L-threonine + 2-Oxoglutarate <=> 2-Oxo-3-hydroxy-4-phosphobutanoate + L-Glutamate (R05085, EC 2.6.1.52). Catalysed by phosphoserine aminotransferase: serC (E1750_05265).
  3-Amino-2-oxopropyl phosphate => Pyridoxine phosphate. 3-Amino-2-oxopropyl phosphate + 1-Deoxy-D-xylulose 5-phosphate <=> Pyridoxine phosphate + Orthophosphate + 2 H2O (R05838, EC 2.6.99.2). Catalysed by pyridoxine 5-phosphate synthase: E1750_08505.
  Pyridoxine phosphate => Pyridoxal phosphate. Pyridoxine phosphate + Oxygen <=> Hydrogen peroxide + Pyridoxal phosphate (R00278, EC 1.4.3.5). Catalysed by pyridoxamine 5'-phosphate oxidase: pdxH (E1750_01300).
  O-Phospho-4-hydroxy-L-threonine => 4-Hydroxy-L-threonine. O-Phospho-4-hydroxy-L-threonine + H2O <=> 4-Hydroxy-L-threonine + Orthophosphate (R05086, EC 4.2.3.1). Catalysed by threonine synthase: thrC (E1750_04860).
  Pyridoxine <=> Pyridoxal. Pyridoxine + Oxygen <=> Pyridoxal + Hydrogen peroxide (R01711, EC 1.4.3.5). Catalysed by pyridoxamine 5'-phosphate oxidase: pdxH.
  Pyridoxamine phosphate => Pyridoxal phosphate. Pyridoxamine phosphate + H2O + Oxygen <=> Pyridoxal phosphate + Ammonia + Hydrogen peroxide (R00277, EC 1.4.3.5). Catalysed by pyridoxamine 5'-phosphate oxidase: pdxH.
  Pyridoxamine <=> Pyridoxal. Pyridoxamine + H2O + Oxygen <=> Pyridoxal + Ammonia + Hydrogen peroxide (R01710, EC 1.4.3.5). Catalysed by pyridoxamine 5'-phosphate oxidase: pdxH.
